Organism: Pelecanoides urinatrix. Proteins placed by automatic annotation (unreviewed entries).

Sub-pathway: CDP-diacylglycerol from sn-glycerol 3-phosphate
Step 3 of 3: phosphatidate cytidylyltransferase (EC 2.7.7.41). Genes: Cds1 (PELURI_R02568, A0A7L3BXJ1)
  a 1,2-diacyl-sn-glycero-3-phosphate + CTP + H(+) = a CDP-1,2-diacyl-sn-glycerol + diphosphate [RHEA:16229]
  1-octadecanoyl-2-(9Z-octadecenoyl)-sn-glycero-3-phosphate + CTP + H(+) = 1-octadecanoyl-2-(9Z-octadecenoyl)-sn-glycero-3-cytidine-5'-diphosphate + diphosphate [RHEA:45664]
  1-octadecanoyl-2-(5Z,8Z,11Z,14Z-eicosatetraenoyl)-sn-glycero-3-phosphate + CTP + H(+) = 1-octadecanoyl-2-(5Z,8Z,11Z,14Z-eicosatetraenoyl)-sn-glycero-3-cytidine-5'-diphosphate + diphosphate [RHEA:45648]
  1-octadecanoyl-2-(9Z,12Z-octadecadienoyl)-sn-glycero-3-phosphate + CTP + H(+) = 1-octadecanoyl-2-(9Z,12Z-octadecadienoyl)-sn-glycero-3-cytidine-5'-diphosphate + diphosphate [RHEA:45660]
  1,2-di-(5Z,8Z,11Z,14Z)-eicosatetraenoyl-sn-glycero-3-phosphate + CTP + H(+) = 1,2-di-(5Z,8Z,11Z,14Z-eicosatetraenoyl)-sn-glycero-3-cytidine-5'-diphosphate + diphosphate [RHEA:45656]
  1,2-di-(9Z,12Z-octadecadienoyl)-sn-glycero-3-phosphate + CTP + H(+) = 1,2-di-(9Z,12Z-octadecadienoyl)-sn-glycero-3-cytidine-5'-diphosphate + diphosphate [RHEA:45672]
  1-octadecanoyl-2-(4Z,7Z,10Z,13Z,16Z,19Z-docosahexaenoyl)-sn-glycero-3-phosphate + CTP + H(+) = 1-octadecanoyl-2-(4Z,7Z,10Z,13Z,16Z,19Z-docosahexaenoyl)-sn-glycero-3-cytidine-5'-diphosphate + diphosphate [RHEA:45668]
  1,2-di-(9Z-octadecenoyl)-sn-glycero-3-phosphate + CTP + H(+) = 1,2-di-(9Z-octadecenoyl)-sn-glycero-3-cytidine-5'-diphosphate + diphosphate [RHEA:45676]
  1-hexadecanoyl-2-(5Z,8Z,11Z,14Z-eicosatetraenoyl)-sn-glycero-3-phosphate + CTP + H(+) = 1-hexadecanoyl-2-(5Z,8Z,11Z,14Z-eicosatetraenoyl)-sn-glycero-3-cytidine-5'-diphosphate + diphosphate [RHEA:45652]
Step 3 of 3: phosphatidate cytidylyltransferase (EC 2.7.7.41). Genes: Cds2 (PELURI_R14392, A0A7L3BVD6)
  a 1,2-diacyl-sn-glycero-3-phosphate + CTP + H(+) = a CDP-1,2-diacyl-sn-glycerol + diphosphate [RHEA:16229]
  1,2-di-(9Z,12Z-octadecadienoyl)-sn-glycero-3-phosphate + CTP + H(+) = 1,2-di-(9Z,12Z-octadecadienoyl)-sn-glycero-3-cytidine-5'-diphosphate + diphosphate [RHEA:45672]
  1,2-di-(5Z,8Z,11Z,14Z)-eicosatetraenoyl-sn-glycero-3-phosphate + CTP + H(+) = 1,2-di-(5Z,8Z,11Z,14Z-eicosatetraenoyl)-sn-glycero-3-cytidine-5'-diphosphate + diphosphate [RHEA:45656]
  1-octadecanoyl-2-(5Z,8Z,11Z,14Z-eicosatetraenoyl)-sn-glycero-3-phosphate + CTP + H(+) = 1-octadecanoyl-2-(5Z,8Z,11Z,14Z-eicosatetraenoyl)-sn-glycero-3-cytidine-5'-diphosphate + diphosphate [RHEA:45648]
  1-octadecanoyl-2-(9Z,12Z-octadecadienoyl)-sn-glycero-3-phosphate + CTP + H(+) = 1-octadecanoyl-2-(9Z,12Z-octadecadienoyl)-sn-glycero-3-cytidine-5'-diphosphate + diphosphate [RHEA:45660]
  1-octadecanoyl-2-(9Z-octadecenoyl)-sn-glycero-3-phosphate + CTP + H(+) = 1-octadecanoyl-2-(9Z-octadecenoyl)-sn-glycero-3-cytidine-5'-diphosphate + diphosphate [RHEA:45664]
  1-octadecanoyl-2-(4Z,7Z,10Z,13Z,16Z,19Z-docosahexaenoyl)-sn-glycero-3-phosphate + CTP + H(+) = 1-octadecanoyl-2-(4Z,7Z,10Z,13Z,16Z,19Z-docosahexaenoyl)-sn-glycero-3-cytidine-5'-diphosphate + diphosphate [RHEA:45668]
  1,2-di-(9Z-octadecenoyl)-sn-glycero-3-phosphate + CTP + H(+) = 1,2-di-(9Z-octadecenoyl)-sn-glycero-3-cytidine-5'-diphosphate + diphosphate [RHEA:45676]
  1-hexadecanoyl-2-(5Z,8Z,11Z,14Z-eicosatetraenoyl)-sn-glycero-3-phosphate + CTP + H(+) = 1-hexadecanoyl-2-(5Z,8Z,11Z,14Z-eicosatetraenoyl)-sn-glycero-3-cytidine-5'-diphosphate + diphosphate [RHEA:45652]

Not placed at a step:
Other members. Genes: Tamm41 (PELURI_R08774, A0A7L3C3R1)

Pathway: CDP-diacylglycerol biosynthesis (phospholipid metabolism) in Pelecanoides urinatrix.
